Solute transport > channels > MIP family > Nodulin-26-like intrinsic protein (NIP)
Miscanthus sinensis, MapMan bin assignment (PLAZA 5.0)

Identifier: 24.3.1.1
Parent bin: Solute transport > channels > MIP family

Genes assigned to this bin (18):
Misin08G099400, Misin18G101500, Misin07G105400, Misin07G173700, Misin19G156800, Misin02G177800, Misin08G270100, Misin06G013200, MisinT166600, Misin16G086700, Misin07G173600, Misin13G020700, Misin18G162600, Misin17G090100, Misin01G178500, Misin19G100000, Misin07G481100, Misin13G020800
